Organism: Mus musculus
Source: Rat Genome Database Pathway Ontology annotations
Evidence codes: ISO sequence orthology

Genes annotated directly (5):
- Akt1 (Akt serine/threonine kinase 1): ISO PMID:18955974; ISO PMID:21277552
- Akt2 (Akt serine/threonine kinase 2): ISO PMID:15166380; ISO PMID:18955974; ISO PMID:19506583
- Pik3ca (phosphatidylinositol-4,5-bisphosphate 3-kinase catalytic subunit alpha): ISO PMID:18955974; ISO PMID:19078924; ISO PMID:20951313; 1 more
- Pten (phosphatase and tensin homolog): ISO PMID:18008377; ISO PMID:18955974; ISO PMID:19078924; 2 more
- Akt3 (Akt serine/threonine kinase 3): ISO PMID:18955974

Pathway: altered phosphatidylinositol 3-kinase-Akt signaling pathway
A phosphatidylinositol 3-kinase-Akt signaling pathway that deviates from what its normal course should be. Altered phosphatidylinositol 3-kinase-Akt signaling pathway has been implicated in several forms of cancer. The components of the pathway are attractive targets for the development of therapeutics.
Identifier: PW:0000622
Parent terms: is a phosphatidylinositol 3-kinase-Akt signaling pathway; is a altered phosphatidylinositol 3-kinase class I signaling pathway; is a altered serine/threonine-specific kinase mediated signaling pathway
